Chorismate biosynthesis in Lysobacter antibioticus

Class: Metabolic intermediate biosynthesis. Proteins placed by automatic annotation (unreviewed entries).

Sub-pathway: chorismate from D-erythrose 4-phosphate and phosphoenolpyruvate
Step 2 of 7: 3-dehydroquinate synthase (EC 4.2.3.4). Genes: aroB (LA76x_1529, A0A0S2F819)
  7-phospho-2-dehydro-3-deoxy-D-arabino-heptonate = 3-dehydroquinate + phosphate [RHEA:21968]
Step 3 of 7: 3-dehydroquinate dehydratase (EC 4.2.1.10). Genes: LA76x_3216 (A0A0S2FCU7), aroQ (LA76x_4301, A0A0S2FFX3)
  3-dehydroquinate = 3-dehydroshikimate + H2O [RHEA:21096]
Step 4 of 7: shikimate dehydrogenase (NADP(+)) (EC 1.1.1.25). Genes: aroE (LA76x_0234, A0A0S2F4A3)
  shikimate + NADP(+) = 3-dehydroshikimate + NADPH + H(+) [RHEA:17737]
Step 5 of 7: shikimate kinase (EC 2.7.1.71). Genes: aroK (LA76x_1530, A0A0S2F823)
  shikimate + ATP = 3-phosphoshikimate + ADP + H(+) [RHEA:13121]
Step 6 of 7: 3-phosphoshikimate 1-carboxyvinyltransferase (EC 2.5.1.19). Genes: aroA (LA76x_2260, A0A0S2FA15)
  3-phosphoshikimate + phosphoenolpyruvate = 5-O-(1-carboxyvinyl)-3-phosphoshikimate + phosphate [RHEA:21256]
Step 7 of 7: chorismate synthase (EC 4.2.3.5). Genes: aroC (LA76x_3005, A0A0S2FCF6)
  5-O-(1-carboxyvinyl)-3-phosphoshikimate = chorismate + phosphate [RHEA:21020]
